Polypeptide chain elongation in Alterirhizorhabdus solaris

Class: Protein biosynthesis. Proteins placed by automatic annotation (unreviewed entries).

Other members. Genes: efp (FOY91_07865, A0A558R798)
